A KEGG organism pathway
Organism: Halomonas campaniensis (Prokaryotes > Bacteria > other Gammaproteobacteria > Halomonas)
The steps and any description are KEGG's general ones. This genome's genes are matched to them by orthology.

Interactions and regulation (reference wiring, genes placed by orthology)
  Key: -> activation, -| inhibition, => induced expression, =| repressed expression, --- binding, -+- dissociation, ..> indirect effect, -/- lost interaction, ... state change.
  FF32_03600 [nalD]/FF32_11085 [nalD] =| FF32_01370 [acrA]/FF32_11060 [acrA]/FF32_11905 [acrA]; FF32_01375 [acrB]/FF32_11065 [acrB]/FF32_11900 [acrB]; FF32_10865 [oprM]
  FF32_03300 [penP]/FF32_13940 [penP] -| beta-Lactam antibiotics
  beta-Lactam antibiotics -| FF32_09620 [mrcA]; FF32_13645 [mrdA]; FF32_17460 [ftsI]; the complex of FF32_01375 [acrB]/FF32_11065 [acrB]/FF32_11900 [acrB] + FF32_01370 [acrA]/FF32_11060 [acrA]/FF32_11905 [acrA] + FF32_02600 [tolC]/FF32_11055 [tolC]/FF32_10865 [oprM]
  beta-Lactam antibiotics -> FF32_16680 [ampG]; oppB group (oppB, FF32_08595 [oppA], FF32_08585 [oppC], FF32_08580 [oppF]) (indirect effect)
  oppB group -> FF32_14225 [nagZ] (indirect effect)
  FF32_16680 [ampG] -> FF32_14225 [nagZ] (indirect effect)

Genes
  FF32_16680: MFS transporter [K08218]
  FF32_14225: beta-hexosaminidase [K01207; EC 3.2.1.52]
  FF32_08595: peptide ABC transporter substrate-binding protein [K15580]
  oppB (FF32_08590): oligopeptide transporter permease [K15581]
  FF32_08585: peptide ABC transporter permease [K15582]
  FF32_08580: microcin ABC transporter ATP-binding protein [K10823]
  FF32_03300: beta-lactamase [K17836; EC 3.5.2.6]
  FF32_13940: beta-lactamase TEM [K17836; EC 3.5.2.6]
  FF32_03600: TetR family transcriptional regulator [K18135]
  FF32_11085: TetR family transcriptional regulator [K18135]
  FF32_01370: RND transporter [K03585]
  FF32_11060: secretion protein HlyD [K03585]
  FF32_11905: secretion protein HlyD [K03585]
  FF32_01375: acriflavin resistance protein [K18138]
  FF32_11065: RND transporter [K18138]
  FF32_11900: multidrug transporter AcrB [K18138]
  FF32_10865: RND transporter [K18139]
  FF32_02600: transporter [K12340]
  FF32_11055: type I secretion protein TolC [K12340]
  FF32_09620: penicillin-binding protein [K05366; EC 2.4.99.28, 3.4.16.4]
  FF32_13645: penicillin-binding protein 2 [K05515; EC 3.4.16.4]
  FF32_17460: cell division protein [K03587; EC 3.4.16.4]

Name of this pathway: beta-Lactam resistance - Halomonas campaniensis
KEGG pathway hcs01501
Class: Human Diseases > Drug resistance: antimicrobial
